S-adenosyl-L-methionine biosynthesis in Amylolactobacillus amylophilus DSM 20533 = JCM 1125

Class: Amino-acid biosynthesis. Proteins placed by automatic annotation (unreviewed entries).

Sub-pathway: S-adenosyl-L-methionine from L-methionine
Step 1 of 1: methionine adenosyltransferase (EC 2.5.1.6). Genes: metK (FD40_GL001271, A0A0R1YR24)
  L-methionine + ATP + H2O = S-adenosyl-L-methionine + phosphate + diphosphate [RHEA:21080]

Not placed at a step:
Other members. Genes: metK (LA20533_01210, A0A1L6XAL6)
